Organism: Pseudoalteromonas arctica. Proteins placed by automatic annotation (unreviewed entries).

Member: N-acetylmuramic acid 6-phosphate etherase (EC 4.2.1.126). Genes: murQ (HHO47_18035, A0A7Y0HCE5)
  N-acetyl-D-muramate 6-phosphate + H2O = N-acetyl-D-glucosamine 6-phosphate + (R)-lactate [RHEA:26410]

Pathway: N-acetylmuramate degradation (amino-sugar metabolism) in Pseudoalteromonas arctica.
